Protoporphyrin-IX biosynthesis in Veillonella dispar ATCC 17748

Class: Porphyrin-containing compound metabolism. Proteins placed by automatic annotation (unreviewed entries).

Sub-pathway: 5-aminolevulinate from L-glutamyl-tRNA(Glu)
Step 1 of 2: glutamyl-tRNA reductase (EC 1.2.1.70). Genes: hemA (VEIDISOL_00537, C4FNJ6)
  (S)-4-amino-5-oxopentanoate + tRNA(Glu) + NADP(+) = L-glutamyl-tRNA(Glu) + NADPH + H(+) [RHEA:12344]
Step 2 of 2: glutamate-1-semialdehyde 2,1-aminomutase (EC 5.4.3.8). Genes: hemL (VEIDISOL_00541, C4FNK0)
  (S)-4-amino-5-oxopentanoate = 5-aminolevulinate [RHEA:14265]

Sub-pathway: coproporphyrinogen-III from 5-aminolevulinate
Step 1 of 4: porphobilinogen synthase (EC 4.2.1.24). Genes: hemB (VEIDISOL_00540, C4FNJ9)
  2 5-aminolevulinate = porphobilinogen + 2 H2O + H(+) [RHEA:24064]
Step 4 of 4: uroporphyrinogen decarboxylase (EC 4.1.1.37). Genes: hemE (VEIDISOL_01769, C4FS79)
  uroporphyrinogen III + 4 H(+) = coproporphyrinogen III + 4 CO2 [RHEA:19865]
